MapMan bin: External stimuli response > drought
Species: Trifolium pratense
Database: MapMan bin assignment (PLAZA 5.0)
Identifier: 26.5
Parent bin: External stimuli response
Child terms with annotated genes: External stimuli response > drought > stomatal closure signalling (6)

External stimuli response > drought > stomatal closure signalling (6):
- TPR.G30956
- TPR.G39898
- TPR.G2782
- TPR.G30953
- TPR.G12431
- TPR.G30955
